Protein ubiquitination in Hansenula ciferrii

Class: Protein modification. Proteins placed by automatic annotation (unreviewed entries).

Other members. Genes: BN7_549 (K0KFK2), BN7_1325 (K0KFV6), BN7_749 (K0KGA0), BN7_4029 (K0KGZ4), UFD2 (BN7_980, K0KJ06), BN7_2578 (K0KJ75), BN7_750 (K0KJD2), BN7_1543 (K0KKK9), BN7_3526 (K0KLU8), BN7_5857 (K0KM16), BN7_1782 (K0KM98), BN7_6431 (K0KNK8), BN7_5715 (K0KVX4)
